MRPS22
Organism: Homo sapiens
Evidence: text mining, prediction, high-throughput screens or automatic expansion of pathway diagrams; not curated as such by hand
Identifier: P82650
Protein name: Small ribosomal subunit protein mS22

Text-mined or predicted regulation:
- Transcription factors without a cited paper, each regulates transcription of MRPS22: ADNP, ARID3A, ATF1, ATF3, ATF7, BMAL1, CEBPD, CEBPG, CREB1, CREM, DUX4, ELF3, ESRRA, ETV1, FOSL1, GABPA, GATA1, GFI1B, HNF1B, IKZF1, IRF1, JUN, JUND, KLF1, KLF4, KLF6, MAFG, MAX, MEIS2, NFE2, NFE2L2, NR2C2, NR2F2, PBX2, PKNOX1, PROX1, REST, SIX5, SMAD1, SOX6, TBP, TCF7L2, ZBTB33, ZC3H8, ZEB2, ZNF24, ZNF589, ZNF644 [ReMap, DoRothEA confidence D]; CEBPA, EGR1, ESR1, FOS, FOXA1, FOXP1, GATA3, HNF4A, PRDM14, SOX2, SPI1, STAT1, TP53, ZNF263 [PAZAR, DoRothEA confidence D]; CTCF, TAL1 [PAZAR, ReMap, DoRothEA confidence B]; EP300 [ENCODE-distal]; ETS1 [HOCOMOCO, PAZAR, DoRothEA confidence C]; MYNN [ARACNe-GTEx, ReMap, DoRothEA confidence C]; ZNF143 [HOCOMOCO, ReMap, DoRothEA confidence C]